Pathway: Protein processing in endoplasmic reticulum - Podospora anserina
KEGG pathway pan04141
Organism: Podospora anserina (Eukaryotes > Fungi > Ascomycetes > Sordariomycetes)
The steps and any description are KEGG's general ones. This genome's genes are matched to them by orthology.
Class: Genetic Information Processing > Folding, sorting and degradation

## Interactions and regulation (reference wiring, genes placed by orthology)
  Key: -> activation, -| inhibition, => induced expression, =| repressed expression, --- binding, -+- dissociation, ..> indirect effect, -/- lost interaction, ... state change.
  PODANSg3133 [SEC13]/PODANSg6745 [SEC31] --- PODANSg8039 [SEC23]/PODANSg9248 [SEC24]/PODANSg1721 [SEC24]; PODANSg4840 [SAR1]
  PODANSg09480 [ERO1LB] -> PODANSg1074 [PDIA1] group (PODANSg1074 [PDIA1], PODANSg5718 [PDIA1], PODANSg09783 [PDIA6], PODANSg9061 [PDIA6], PODANSg3626 [EPS1])
  PODANSg09494 [BCAP31] --- PODANSg8466 [SEC61A]/PODANSg09639 [SEC61B]/PODANSg8937 [SEC61G]
  PODANSg9175 [UBXN1_4]/PODANSg8621 [NSFL1C] --- PODANSg4950 [VCP]
  PODANSg2045 [NPLOC4] --- PODANSg4950 [VCP]; PODANSg7098 [UFD1]

## Genes
  PODANSg8466: hypothetical protein [K10956]
  PODANSg09639: hypothetical protein [K09481]
  PODANSg8937: hypothetical protein [K07342]
  PODANSg3624: hypothetical protein [K12275]
  PODANSg5484: hypothetical protein [K09540]
  PODANSg10150: hypothetical protein [K12666]
  PODANSg09454: hypothetical protein [K12667]
  PODANSg5765: hypothetical protein [K12668]
  PODANSg912: hypothetical protein [K12669]
  PODANSg2020: hypothetical protein [K12670]
  PODANSg6715: hypothetical protein [K00730]
  PODANSg2068: hypothetical protein [K07151; EC 2.4.99.18]
  PODANSg8409: hypothetical protein [K01228; EC 3.2.1.106]
  PODANSg4140: hypothetical protein [K14001]
  PODANSg6853: hypothetical protein [K09486]
  PODANSg3227: hypothetical protein [K09490; EC 5.6.1.10]
  PODANSg09707: hypothetical protein [K09490; EC 5.6.1.10]
  PODANSg9234: hypothetical protein [K09523]
  PODANSg9170: hypothetical protein [K14002]
  PODANSg8745: hypothetical protein [K05546; EC 3.2.1.207]
  PODANSg0987: hypothetical protein [K08288]
  PODANSg10038: hypothetical protein [K08054]
  PODANSg1779: hypothetical protein [K01230; EC 3.2.1.113]
  PODANSg7492: hypothetical protein [K01230; EC 3.2.1.113]
  PODANSg141: hypothetical protein [K01230; EC 3.2.1.113]
  PODANSg2866: hypothetical protein [K01230; EC 3.2.1.113]
  PODANSg3045: hypothetical protein [K01230; EC 3.2.1.113]
  PODANSg5848: hypothetical protein [K01230; EC 3.2.1.113]
  PODANSg8293: hypothetical protein [K01230; EC 3.2.1.113]
  PODANSg09987: hypothetical protein [K23741; EC 3.2.1.209]
  PODANSg5291: hypothetical protein [K10082]
  PODANSg4926: hypothetical protein [K10080]
  PODANSg4840: hypothetical protein [K07953; EC 3.6.5.-]
  PODANSg3133: hypothetical protein [K14004]
  PODANSg6745: hypothetical protein [K14005]
  PODANSg8039: hypothetical protein [K14006]
  PODANSg9248: hypothetical protein [K14007]
  PODANSg1721: hypothetical protein [K14007]
  PODANSg9313: hypothetical protein [K11718; EC 2.4.1.-]
  PODANSg1074: hypothetical protein [K09580; EC 5.3.4.1]
  PODANSg5718: hypothetical protein [K09580; EC 5.3.4.1]
  PODANSg09783: hypothetical protein [K09584; EC 5.3.4.1]
  PODANSg9061: hypothetical protein [K09584; EC 5.3.4.1]
  PODANSg3626: hypothetical protein [K13996; EC 5.3.4.1]
  PODANSg09480: hypothetical protein [K10976; EC 1.8.4.-]
  PODANSg520: hypothetical protein [K10088]
  PODANSg09494: hypothetical protein [K14009]
  PODANSg5270: hypothetical protein [K13989]
  PODANSg8069: hypothetical protein [K13989]
  PODANSg9175: hypothetical protein [K24348]
  PODANSg8621: hypothetical protein [K14012]
  PODANSg4950: hypothetical protein [K13525]
  PODANSg2045: hypothetical protein [K14015]
  PODANSg7098: hypothetical protein [K14016]
  PODANSg09511: hypothetical protein [K03283]
  PODANSg6943: hypothetical protein [K03283]
  PODANSg4941: hypothetical protein [K09503]
  PODANSg5734: hypothetical protein [K09503]
  PODANSg6462: hypothetical protein [K09518]
  PODANSg8169: hypothetical protein [K04079]
  PODANSg8976: hypothetical protein [K09562]
  PODANSg5943: hypothetical protein [K13993]
  PODANSg9300: hypothetical protein [K13719; EC 3.1.2.-]
  PODANSg4079: hypothetical protein [K14018]
  PODANSg5168: hypothetical protein [K10839]
  PODANSg09469: hypothetical protein [K04523]
  PODANSg09477: hypothetical protein [K01456; EC 3.5.1.52]
  PODANSg6477: hypothetical protein [K10597; EC 2.3.2.27]
  PODANSg7134: hypothetical protein [K03237]
  PODANSg1998: hypothetical protein [K08852; EC 2.7.11.1, 3.1.26.-]
  PODANSg4600: hypothetical protein [K10661; EC 2.3.2.27]
  PODANSg8022: hypothetical protein [K10578; EC 2.3.2.23]
  PODANSg1015: hypothetical protein [K04554; EC 2.3.2.23]
  PODANS72p129: hypothetical protein [K10575; EC 2.3.2.23]
  PODANSg8751: hypothetical protein [K04555; EC 2.3.2.23]
  PODANSg7174: hypothetical protein [K14022]
  PODANSg9057: hypothetical protein [K10601; EC 2.3.2.27]
  PODANSg5595: hypothetical protein [K14026]
  PODANSg7612: hypothetical protein [K09561; EC 2.3.2.27]
  PODANSg1797: hypothetical protein [K06689; EC 2.3.2.23]
  PODANSg5275: hypothetical protein [K03868; EC 2.3.2.32]
  PODANSg3750: hypothetical protein [K03347]
  PODANSg5136: hypothetical protein [K03094]
